# Folate transport and metabolism - Parapusillimonas sp. JC17
KEGG pathway pajc04981
Organism: Parapusillimonas sp. JC17 (Prokaryotes > Bacteria > Betaproteobacteria > Parapusillimonas)
The steps and any description are KEGG's general ones. This genome's genes are matched to them by orthology.
Only part of this genome's gene assignments is listed here.
Class: Organismal Systems > Digestive system

Genes
  glyA (ACSBPU_04025): glycine hydroxymethyltransferase [K00600; EC 2.1.2.1]
